# External stimuli response > symbiont > lipid biosynthesis > palmitoyl-ACP thioesterase (FatM)

Organism: Petunia axillaris
Source: MapMan bin assignment (PLAZA 5.0)

Genes assigned to this bin (1):
- Peaxi162Scf00205g01124

Identifier: 26.10.3.1
Parent bin: External stimuli response > symbiont > lipid biosynthesis
